Organism: Uria aalge. Proteins placed by automatic annotation (unreviewed entries).

Sub-pathway: glutathione from L-cysteine and L-glutamate
Step 1 of 2: glutamate--cysteine ligase (EC 6.3.2.2). Genes: Gclc (URIAAL_R06500, A0A7L3U3G4)
  L-cysteine + L-glutamate + ATP = gamma-L-glutamyl-L-cysteine + ADP + phosphate + H(+) [RHEA:13285]
Step 2 of 2: glutathione synthase (EC 6.3.2.3). Genes: Gss (URIAAL_R09704, A0A7L3UEX0)
  gamma-L-glutamyl-L-cysteine + glycine + ATP = glutathione + ADP + phosphate + H(+) [RHEA:13557]
  gamma-L-glutamyl-(2S)-2-aminobutanoate + glycine + ATP = ophthalmate + ADP + phosphate + H(+) [RHEA:72075]

Not placed at a step:
Other members. Genes: Gclm (URIAAL_R08850, A0A7L3UCD1)

Pathway: glutathione biosynthesis (sulfur metabolism) in Uria aalge.
